# Fanconi anemia pathway - Vollenhovia emeryi
KEGG pathway vem03460
Organism: Vollenhovia emeryi (Eukaryotes > Animals > Insects > Hymenoptera)
The steps and any description are KEGG's general ones. This genome's genes are matched to them by orthology.
Class: Genetic Information Processing > Replication and repair

## Interactions and regulation (reference wiring, genes placed by orthology)
* 105566110 [ATR] phosphorylates Fancm and FANCI.
* 105566110 [ATR] phosphorylates 105569674 [BRCA1].
* The complex of Usp1 + 105569541 [WDR48] inhibits Fancl.
* The complex of Fancm + Fancl ubiquitinates FANCI.
* The complex of Blm + 105566050 [RMI1] + Top3beta/Top3alpha binds Fancm and RpA-70/RPA2/105566917 [RPA3].
* 105559713 [BRIP1] binds 105568564 [BRCA2].
* 105559713 [BRIP1] activates the complex of Mlh1 + Pms2.
* 105568564 [BRCA2] activates spn-A.
* 105558395 [FAN1] activates the complex of Mlh1 + Pms2.

## Genes
* DNApol-zeta (105569779): DNA polymerase zeta catalytic subunit [K02350; EC 2.7.7.7]
* Top3beta (105557863): DNA topoisomerase 3-beta-1 [K03165; EC 5.6.2.1]
* Top3alpha (105567770): DNA topoisomerase 3-alpha isoform X1 [K03165; EC 5.6.2.1]
* DNApol-eta (105560931): DNA polymerase eta [K03509; EC 2.7.7.7]
* PolI (105560900): DNA polymerase iota [K03510; EC 2.7.7.7]
* Rev1 (105567162): DNA repair protein REV1 [K03515; EC 2.7.7.-]
* spn-A (105561236): DNA repair protein RAD51 homolog A [K04482]
* 105566110: serine/threonine-protein kinase ATR [K06640; EC 2.7.11.1]
* RpA-70 (105566071): replication protein A 70 kDa DNA-binding subunit [K07466]
* Mlh1 (105558280): DNA mismatch repair protein Mlh1 [K08734]
* 105568564: breast cancer type 2 susceptibility protein homolog [K08775]
* mus81 (105567904): crossover junction endonuclease MUS81 isoform X1 [K08991; EC 3.1.22.-]
* 105564025: uncharacterized protein LOC105564025 isoform X1 [K10484]
* 105569674: uncharacterized protein LOC105569674 [K10605; EC 2.3.2.27]
* Fancl (105568963): E3 ubiquitin-protein ligase FANCL [K10606; EC 2.3.2.27]
* RPA2 (105559975): replication protein A 32 kDa subunit [K10739]
* 105566917: uncharacterized protein LOC105566917 [K10740]
* mei-9 (105562280): DNA repair endonuclease XPF [K10848; EC 3.1.-.-]
* Ercc1 (105557120): DNA excision repair protein ERCC-1 [K10849]
* Pms2 (105559153): mismatch repair endonuclease PMS2 [K10858]
* mms4 (105566416): crossover junction endonuclease EME1 [K10882; EC 3.1.22.-]
* FANCI (105570054): Fanconi anemia group I protein isoform X1 [K10895]
* Fancm (105568345): uncharacterized protein LOC105568345 [K10896]
* Blm (105561945): Bloom syndrome protein homolog isoform X1 [K10901; EC 5.6.2.4]
* 105566050: recQ-mediated genome instability protein 1-like isoform X1 [K10990]
* Usp1 (105569872): ubiquitin carboxyl-terminal hydrolase 1 [K11832; EC 3.4.19.12]
* slx1 (105561920): structure-specific endonuclease subunit slx1 [K15078; EC 3.6.1.-]
* 105569541: WD repeat-containing protein 48 isoform X1 [K15361]
* 105559713: Fanconi anemia group J protein homolog isoform X1 [K15362; EC 5.6.2.3]
* 105558395: fanconi-associated nuclease 1-like isoform X1 [K15363; EC 3.1.21.-, 3.1.4.1]
